Protein homeostasis > ubiquitin-proteasome system > ubiquitin-fold protein conjugation > RUB/NEDD8 conjugation (neddylation) > RUB ligase E3 activities > RUB ligase E3 protein (DCN1)
Hordeum vulgare, MapMan bin assignment (PLAZA 5.0)

Identifier: 19.2.2.3.4.2
Parent bin: Protein homeostasis > ubiquitin-proteasome system > ubiquitin-fold protein conjugation > RUB/NEDD8 conjugation (neddylation) > RUB ligase E3 activities

Genes assigned to this bin (1):
- Horvu_MOREX_5H01G183500
